Autophagy - animal - Dryobates pubescens (Downy woodpecker)
KEGG pathway dpub04140
Organism: Dryobates pubescens (Downy woodpecker) (Eukaryotes > Animals > Birds > other Telluraves)
The steps and any description are KEGG's general ones. This genome's genes are matched to them by orthology.
Class: Cellular Processes > Transport and catabolism

[Interactions and regulation (reference wiring, genes placed by orthology)]
- The complex of IGF1R + INS activates IRS1/IRS2/IRS4.
- The complex of IGF1R + INS indirectly activates KRAS group (KRAS, NRAS, MRAS, RRAS2, 104305653 [HRAS]).
- IRS1/IRS2/IRS4 activates PIK3CA group (PIK3CA, PIK3CB, PIK3CD, PIK3R2, PIK3R3, PIK3R1).
- PIK3CA group activates Phosphatidylinositol-3,4,5-trisphosphate by phosphorylation.
- Phosphatidylinositol-3,4,5-trisphosphate activates PDPK1.
- PDPK1 activates AKT1/104304791 [AKT] by phosphorylation.
- AKT1/104304791 [AKT] inhibits the complex of TSC2 + TSC1 by phosphorylation.
- The complex of TSC2 + TSC1 inhibits RHEB.
- RHEB activates the complex of RPTOR + DEPTOR/104298919 [DEPTOR] + MTOR + MLST8.
- The complex of RPTOR + DEPTOR/104298919 [DEPTOR] + MTOR + MLST8 activates IGBP1 and RPS6KB1/RPS6KB2.
- The complex of RPTOR + DEPTOR/104298919 [DEPTOR] + MTOR + MLST8 inhibits ULK1/ULK2 and ATG13 by phosphorylation.
- RPS6KB1/RPS6KB2 indirectly inhibits IRS1/IRS2/IRS4.
- IGBP1 activates PPP2CB/PPP2CA.
- PPP2CB/PPP2CA inhibits ULK1/ULK2 by dephosphorylation.
- ULK1/ULK2 activates ATG2B, RB1CC1, ATG13, BECN1, AMBRA1 and SMCR8 by phosphorylation.
- ULK1/ULK2 activates ATG14.
- ULK1/ULK2 binds ATG101.
- ATG13 activates ATG9B/ATG9A, ATG14 and VMP1.
- ATG13 binds RB1CC1 and ATG101.
- RB1CC1 activates ATG16L1.
- VMP1 activates BECN1.
- BECN1 activates NRBF2 and PIK3C3.
- NRBF2 activates PIK3C3.
- PIK3C3 activates 1-Phosphatidyl-D-myo-inositol by phosphorylation.
- ATG14 activates NRBF2.
- ATG14 binds BECN1.
- ATG2B binds WIPI2/WIPI1/WDR45B.
- WIPI2/WIPI1/WDR45B activates ATG16L1.
- AMBRA1 activates BECN1 by phosphorylation.
- AMBRA1 activates TRAF6.
- TRAF6 activates ULK1/ULK2 by ubiquitination.
- KRAS group indirectly activates PDPK1.
- KRAS group activates RAF1.
- RAF1 activates MAP2K1/MAP2K2 by phosphorylation.
- MAP2K1/MAP2K2 activates MAPK1 by phosphorylation.
- MAPK1 activates the complex of TSC2 + TSC1 by phosphorylation.
- PTEN inhibits Phosphatidylinositol-3,4,5-trisphosphate by dephosphorylation.
- DEPTOR/104298919 [DEPTOR] inhibits MTOR.
- The complex of TBK1 + TANK activates SMCR8 by phosphorylation.
- The complex of C9orf72 + WDR41 + SMCR8 activates RAB8A/RAB39B/RAB42.
- RAB8A/RAB39B/RAB42 binds GDP.
- RAB8A/RAB39B/RAB42 binds GTP.
- RAB8A/RAB39B/RAB42 activates SQSTM1.
- RAB1A activates C9orf72.
- C9orf72 binds ULK1/ULK2, ATG13 and RB1CC1.
- HIF1A indirectly activates DDIT4 and BNIP3.
- BNIP3 inhibits RHEB and the complex of BCL2 + BCL2L1.
- The complex of BCL2 + BCL2L1 inhibits BECN1.
- DDIT4 activates the complex of TSC2 + TSC1.
- PRKCD activates MAPK8/MAPK9/104309327 [JNK].
- MAPK8/MAPK9/104309327 [JNK] inhibits the complex of BCL2 + BCL2L1 by phosphorylation.
- The complex of 104297819 [RRAGA_B] + RRAGD/RRAGC activates the complex of RPTOR + DEPTOR/104298919 [DEPTOR] + MTOR + MLST8.
- MLST8 binds MTOR.
- STK11 activates PRKAA1/PRKAA2 by phosphorylation.
- PRKAA1/PRKAA2 activates the complex of TSC2 + TSC1 by phosphorylation.
- PRKAA1/PRKAA2 inhibits RPTOR by phosphorylation.
- RPTOR binds MTOR.
- CAMKK2 activates PRKAA1/PRKAA2 by phosphorylation.
- MAP3K7 activates PRKAA1/PRKAA2 by phosphorylation.
- PRKACB inhibits PRKAA1/PRKAA2, ULK1/ULK2, ATG13 and GABARAPL1 group (GABARAPL1, GABARAPL2, MAP1LC3B, MAP1LC3A, MAP1LC3C) by phosphorylation.
- ITPR1 inhibits BECN1.
- STX17 activates ATG14.
- SUPT20H activates ATG9B/ATG9A.
- SH3GLB1 activates UVRAG and ATG9B/ATG9A.
- UVRAG indirectly inhibits ATG14.
- UVRAG activates RUBCN and BECN1.
- RUBCN indirectly inhibits PIK3C3.
- ERN2/ERN1 indirectly activates MAPK8/MAPK9/104309327 [JNK].
- EIF2AK3 phosphorylates EIF2S1.
- EIF2AK4 phosphorylates EIF2S1.
- DAPK2/DAPK1/DAPK3 activates BECN1 by phosphorylation.
- HMGB1 activates BECN1.
- PIK3R4 activates PIK3C3.
- MTMR4/MTMR3 inhibits 1-Phosphatidyl-1D-myo-inositol 3-phosphate by dephosphorylation.
- 1-Phosphatidyl-1D-myo-inositol 3-phosphate activates WIPI2/WIPI1/WDR45B and ZFYVE1.
- MTMR14 inhibits 1-Phosphatidyl-1D-myo-inositol 3-phosphate by dephosphorylation.
- ATG7 activates GABARAPL1 group.
- ATG16L1 binds ATG5.
- RAB33B activates ATG16L1.
- The complex of ATG5 + ATG16L1 activates ATG3.
- The complex of ATG5 + ATG16L1 indirectly activates GABARAPL1 group.
- ATG3 activates GABARAPL1 group.
- PRKCQ indirectly activates GABARAPL1 group.
- ATG4B/ATG4A/ATG4C activates GABARAPL1 group.
- CFLAR inhibits ATG3.
- Phosphatidylethanolamine binds GABARAPL1 group.
- GABARAPL1 group binds SQSTM1 group (SQSTM1, NBR1, OPTN, CALCOCO2, TAX1BP1, WDFY3).
- SQSTM1 group binds RPS27A/UBB.
- STX17 binds SNAP29.
- YKT6 binds SNAP29.
- SNAP29 binds STX7.
- GABARAPL1 group binds EPG5, VPS11 group (VPS11, VPS16, VPS18, VPS33A, VPS39, VPS41), BIRC6 and GORASP1/GORASP2.
- EPG5 binds RAB7A/RAB7B.
- GORASP1/GORASP2 binds LAMP1/LAMP2.
- VPS11 group binds RAB7A/RAB7B.

[Genes]
- INS (104305807): insulin [K04526]
- IGF1R (104298885): insulin-like growth factor 1 receptor isoform X1 [K05087; EC 2.7.10.1]
- IRS1 (104296507): insulin receptor substrate 1 [K16172]
- IRS2 (104298641): insulin receptor substrate 2 [K07187]
- IRS4 (104299562): insulin receptor substrate 4 [K07187]
- PIK3CA (104302996): phosphatidylinositol 4,5-bisphosphate 3-kinase catalytic subunit alpha isoform [K00922; EC 2.7.1.153]
- PIK3CB (104304088): phosphatidylinositol 4,5-bisphosphate 3-kinase catalytic subunit beta isoform [K00922; EC 2.7.1.153]
- PIK3CD (104305860): phosphatidylinositol 4,5-bisphosphate 3-kinase catalytic subunit delta isoform [K00922; EC 2.7.1.153]
- PIK3R2 (104300791): phosphatidylinositol 3-kinase regulatory subunit beta [K02649]
- PIK3R3 (104301577): phosphatidylinositol 3-kinase regulatory subunit gamma isoform X1 [K02649]
- PIK3R1 (104306691): phosphatidylinositol 3-kinase regulatory subunit alpha isoform X1 [K02649]
- PDPK1 (104298820): 3-phosphoinositide-dependent protein kinase 1 [K06276; EC 2.7.11.1]
- AKT1 (104304037): RAC-alpha serine/threonine-protein kinase isoform X1 [K04456; EC 2.7.11.1]
- 104304791: RAC-gamma serine/threonine-protein kinase [K04456; EC 2.7.11.1]
- PTEN (104302457): phosphatidylinositol 3,4,5-trisphosphate 3-phosphatase and dual-specificity protein phosphatase PTEN [K01110; EC 3.1.3.16, 3.1.3.48, 3.1.3.67]
- 104305653: GTPase HRas-like [K02833]
- KRAS (104305177): GTPase KRas [K07827]
- NRAS (104296307): GTPase NRas [K07828]
- MRAS (104309761): ras-related protein M-Ras [K07831]
- RRAS2 (104304428): ras-related protein R-Ras2 [K07830]
- RAF1 (104301896): RAF proto-oncogene serine/threonine-protein kinase isoform X1 [K04366; EC 2.7.11.1]
- MAP2K1 (104303271): dual specificity mitogen-activated protein kinase kinase 1 [K04368; EC 2.7.12.2]
- MAP2K2 (104303243): dual specificity mitogen-activated protein kinase kinase 2 [K04369; EC 2.7.12.2]
- MAPK1 (104309647): mitogen-activated protein kinase 1 [K04371; EC 2.7.11.24]
- HIF1A (104303118): hypoxia-inducible factor 1-alpha [K08268]
- DDIT4 (104298573): DNA damage-inducible transcript 4 protein [K08270]
- TSC2 (104296683): LOW QUALITY PROTEIN: tuberin [K07207]
- TSC1 (104296397): hamartin isoform X1 [K07206]
- BNIP3 (104305694): BCL2/adenovirus E1B 19 kDa protein-interacting protein 3 [K15464]
- RHEB (104297849): GTP-binding protein Rheb [K07208]
- RPTOR (104297869): regulatory-associated protein of mTOR [K07204]
- 104298919: DEP domain-containing mTOR-interacting protein-like [K20402]
- DEPTOR (104304976): DEP domain-containing mTOR-interacting protein [K20402]
- MTOR (104305848): serine/threonine-protein kinase mTOR [K07203; EC 2.7.11.1]
- MLST8 (104296658): target of rapamycin complex subunit LST8 isoform X1 [K08266]
- RPS6KB1 (104302256): ribosomal protein S6 kinase beta-1 isoform X1 [K04688; EC 2.7.11.1]
- RPS6KB2 (104304467): ribosomal protein S6 kinase beta-2 [K04688; EC 2.7.11.1]
- IGBP1 (104296988): immunoglobulin-binding protein 1 [K17606]
- PPP2CB (104296190): serine/threonine-protein phosphatase 2A catalytic subunit beta isoform [K04382; EC 3.1.3.16]
- PPP2CA (104310152): serine/threonine-protein phosphatase 2A catalytic subunit alpha isoform [K04382; EC 3.1.3.16]
- ULK1 (104309668): serine/threonine-protein kinase ULK1 [K21357; EC 2.7.11.1]
- ULK2 (104302722): serine/threonine-protein kinase ULK2 [K08269; EC 2.7.11.1]
- ATG13 (104297439): autophagy-related protein 13 isoform X1 [K08331]
- ATG101 (104306035): autophagy-related protein 101 [K19730]
- RB1CC1 (104303083): RB1-inducible coiled-coil protein 1 [K17589]
- ATG2B (104306863): autophagy-related protein 2 homolog B [K17906]
- WIPI2 (104297678): WD repeat domain phosphoinositide-interacting protein 2 [K17908]
- WIPI1 (104302204): WD repeat domain phosphoinositide-interacting protein 1 [K17908]
- WDR45B (104298000): WD repeat domain phosphoinositide-interacting protein 3 [K22991]
- ATG9B (104298516): autophagy-related protein 9A-like [K17907]
- ATG9A (104309797): autophagy-related protein 9A [K17907]
- SUPT20H (104302328): transcription factor SPT20 homolog [K21245]
- SMCR8 (104297506): smith-Magenis syndrome chromosomal region candidate gene 8 protein [K23611]
- WDR41 (104309472): WD repeat-containing protein 41 [K23610]
- C9orf72 (104304182): protein C9orf72 homolog [K23609]
- RAB8A (104300834): ras-related protein Rab-8A [K07901]
- RAB39B (104299572): ras-related protein Rab-39B [K07925]
- RAB42 (104304207): ras-related protein Rab-39B-like [K07925]
- SQSTM1 (104309961): sequestosome-1 [K14381]
- TBK1 (104305210): serine/threonine-protein kinase TBK1 [K05410; EC 2.7.11.10]
- TANK (104309722): TRAF family member-associated NF-kappa-B activator [K12650]
- RAB1A (104301060): ras-related protein Rab-1A [K07874]
- 104297819: ras-related GTP-binding protein A [K16185]
- RRAGD (104297621): ras-related GTP-binding protein D [K16186]
- RRAGC (104309301): ras-related GTP-binding protein C [K16186]
- STK11 (104300169): serine/threonine-protein kinase STK11 [K07298; EC 2.7.11.1]
- PRKAA1 (104299683): 5'-AMP-activated protein kinase catalytic subunit alpha-1 [K07198; EC 2.7.11.31]
- PRKAA2 (104301768): 5'-AMP-activated protein kinase catalytic subunit alpha-2 [K07198; EC 2.7.11.31]
- PRKACB (104300085): cAMP-dependent protein kinase catalytic subunit beta isoform X1 [K04345; EC 2.7.11.11]
- PRKCD (104300397): protein kinase C delta type isoform X1 [K06068; EC 2.7.11.13]
- MAPK8 (104297715): mitogen-activated protein kinase 8 isoform X1 [K04440; EC 2.7.11.24]
- 104309327: mitogen-activated protein kinase 10-like [K04440; EC 2.7.11.24]
- MAPK9 (104309863): mitogen-activated protein kinase 9 isoform X1 [K04440; EC 2.7.11.24]
- BCL2 (104304231): apoptosis regulator Bcl-2 [K02161]
- BCL2L1 (104301437): bcl-2-like protein 1 [K04570]
- BECN1 (104309574): beclin-1 [K08334]
- NRBF2 (104306183): nuclear receptor-binding factor 2 [K21246]
- PIK3R4 (104306983): phosphoinositide 3-kinase regulatory subunit 4 [K08333; EC 2.7.11.1]
- PIK3C3 (104301021): phosphatidylinositol 3-kinase catalytic subunit type 3 [K00914; EC 2.7.1.137]
- ATG14 (104307255): LOW QUALITY PROTEIN: beclin 1-associated autophagy-related key regulator [K17889]
- AMBRA1 (104297441): LOW QUALITY PROTEIN: activating molecule in BECN1-regulated autophagy protein 1 [K17985]
- TRAF6 (104304786): LOW QUALITY PROTEIN: TNF receptor-associated factor 6 [K03175; EC 2.3.2.27]
- VMP1 (104302234): vacuole membrane protein 1 [K21248]
- STX17 (104296853): syntaxin-17 [K08491]
- UVRAG (104302401): UV radiation resistance-associated gene protein [K21249]
- SH3GLB1 (104300097): endophilin-B1 isoform X1 [K11248]
- RUBCN (104302946): run domain Beclin-1 interacting and cysteine-rich containing protein [K19330]
- CAMKK2 (104308397): calcium/calmodulin-dependent protein kinase kinase 2 [K07359; EC 2.7.11.17]
- MAP3K7 (104297616): mitogen-activated protein kinase kinase kinase 7 isoform X1 [K04427; EC 2.7.11.25]
- ERN2 (104306924): serine/threonine-protein kinase/endoribonuclease IRE2 [K08852; EC 2.7.11.1, 3.1.26.-]
- ERN1 (104310138): serine/threonine-protein kinase/endoribonuclease IRE1 [K08852; EC 2.7.11.1, 3.1.26.-]
- ITPR1 (104309249): LOW QUALITY PROTEIN: inositol 1,4,5-trisphosphate receptor type 1 [K04958]
- DAPK2 (104297543): death-associated protein kinase 2 [K08803; EC 2.7.11.1]
- DAPK1 (104298791): death-associated protein kinase 1 [K08803; EC 2.7.11.1]
- DAPK3 (104303237): death-associated protein kinase 3 [K08803; EC 2.7.11.1]
- HMGB1 (104306100): high mobility group protein B1 [K10802]
- EIF2AK3 (104296954): LOW QUALITY PROTEIN: eukaryotic translation initiation factor 2-alpha kinase 3 [K08860; EC 2.7.11.1]
- EIF2AK4 (104306857): eukaryotic translation initiation factor 2-alpha kinase 4 [K16196; EC 2.7.11.1]
- EIF2S1 (104297284): eukaryotic translation initiation factor 2 subunit 1 [K03237]
- MTMR4 (104300251): LOW QUALITY PROTEIN: myotubularin-related protein 4 [K18082; EC 3.1.3.48, 3.1.3.64, 3.1.3.95]
- MTMR3 (104309017): myotubularin-related protein 3 [K18082; EC 3.1.3.48, 3.1.3.64, 3.1.3.95]
- MTMR14 (104305114): myotubularin-related protein 14 [K18086; EC 3.1.3.64, 3.1.3.95]
- ZFYVE1 (104300335): zinc finger FYVE domain-containing protein 1 isoform X1 [K17603]
- ATG5 (104296598): autophagy protein 5 [K08339]
- ATG16L1 (104300661): autophagy-related protein 16-1 isoform X1 [K17890]
- ATG7 (104304816): ubiquitin-like modifier-activating enzyme ATG7 [K08337]
- ATG10 (104309378): ubiquitin-like-conjugating enzyme ATG10 [K17888]
- ATG3 (104307235): ubiquitin-like-conjugating enzyme ATG3 [K08343]
- CFLAR (104296654): CASP8 and FADD-like apoptosis regulator [K04724]
- RAB33B (104296892): ras-related protein Rab-33B [K07920]
- PRKCQ (104300014): protein kinase C theta type [K18052; EC 2.7.11.13]
- GABARAPL1 (104299490): gamma-aminobutyric acid receptor-associated protein-like 1 [K08341]
- GABARAPL2 (104307856): gamma-aminobutyric acid receptor-associated protein-like 2 [K08341]
- MAP1LC3B (104303844): microtubule-associated proteins 1A/1B light chain 3B [K10435]
- MAP1LC3A (104303867): microtubule-associated proteins 1A/1B light chain 3A [K10435]
- MAP1LC3C (104308038): microtubule-associated proteins 1A/1B light chain 3C [K10435]
- ATG4B (104299316): cysteine protease ATG4B [K08342; EC 3.4.22.-]
- ATG4A (104299575): cysteine protease ATG4A [K08342; EC 3.4.22.-]
- ATG4C (104308771): cysteine protease ATG4C [K08342; EC 3.4.22.-]
- NBR1 (104300565): LOW QUALITY PROTEIN: next to BRCA1 gene 1 protein [K17987]
- OPTN (104300031): optineurin [K19946]
- CALCOCO2 (104299728): calcium-binding and coiled-coil domain-containing protein 2 [K21348]
- TAX1BP1 (104307524): tax1-binding protein 1 isoform X1 [K21347]
- WDFY3 (104297117): WD repeat and FYVE domain-containing protein 3 [K22262]
- RPS27A (104301649): ubiquitin-40S ribosomal protein S27a [K02977]
- UBB (104302734): polyubiquitin-B isoform X1 [K08770]
- SNAP29 (104309641): synaptosomal-associated protein 29 [K08509]
- YKT6 (104305277): synaptobrevin homolog YKT6 [K08516]
- STX7 (104305559): syntaxin-7 [K08488]
- EPG5 (104304351): ectopic P granules protein 5 homolog [K23883]
- VPS11 (104307271): vacuolar protein sorting-associated protein 11 homolog [K20179]
- VPS16 (104308809): LOW QUALITY PROTEIN: vacuolar protein sorting-associated protein 16 homolog [K20180]
- VPS18 (104309439): vacuolar protein sorting-associated protein 18 homolog [K20181]
- VPS33A (104308406): vacuolar protein sorting-associated protein 33A [K20182]
- VPS39 (104298866): vam6/Vps39-like protein [K20183]
- VPS41 (104304066): vacuolar protein sorting-associated protein 41 homolog [K20184]
- BIRC6 (104310304): baculoviral IAP repeat-containing protein 6 [K10586; EC 2.3.2.23]
- GORASP1 (104302318): Golgi reassembly-stacking protein 1 [K26797]
- GORASP2 (104304724): Golgi reassembly-stacking protein 2 [K26797]
- RAB7A (104308814): ras-related protein Rab-7a isoform X1 [K07897; EC 3.6.5.2]
- RAB7B (104304770): ras-related protein Rab-7b [K07898]
- LAMP1 (104298651): lysosome-associated membrane glycoprotein 1 [K06528]
- LAMP2 (104301192): lysosome-associated membrane glycoprotein 2 [K06528]
- CTSD (104303179): cathepsin D [K01379; EC 3.4.23.5]
- CTSL (104298792): cathepsin L1 [K01365; EC 3.4.22.15]
- 104300452: cathepsin L1-like [K01365; EC 3.4.22.15]
- CTSB (104306746): cathepsin B [K01363; EC 3.4.22.1]
